A KEGG organism pathway
Organism: Tupaia chinensis (Chinese tree shrew) (Eukaryotes > Animals > Mammals > Scandentia)
Projected from a reference pathway through KEGG orthologs, so not all of it need apply to this organism.

Reaction sequence 1
1) [Protein]-L-serine => (Xyl)1 (Ser)1. UDP-D-xylose + [Protein]-L-serine <=> UDP + G00154 (R05925, EC 2.4.2.26). Catalysed by protein xylosyltransferase: XYLT2 (102477995), XYLT1 (102483871).
2) (Xyl)1 (Ser)1 => (Gal)1 (Xyl)1 (Ser)1. UDP-D-galactose + G00154 <=> UDP + G00155 (R05926, EC 2.4.1.133). Catalysed by xylosylprotein 4-beta-galactosyltransferase: B4GALT7 (102469641).
3) (Gal)1 (Xyl)1 (Ser)1 => (Gal)2 (Xyl)1 (Ser)1. UDP-D-galactose + G00155 <=> UDP + G00156 (R05927, EC 2.4.1.134). Catalysed by galactosylxylosylprotein 3-beta-galactosyltransferase: B3GALT6 (102502785).
4) (Gal)2 (Xyl)1 (Ser)1 => (Gal)2 (GlcA)1 (Xyl)1 (Ser)1. UDP-D-glucuronate + G00156 <=> UDP + G00157 (R05928, EC 2.4.1.135). Catalysed by galactosylgalactosylxylosylprotein 3-beta-glucuronosyltransferase 3: B3GAT3 (102472891).

Reaction sequence 2
1) (Gal)2 (GlcA)1 (Xyl)1 (Ser)1 => (Gal)2 (GlcA)1 (GlcNAc)1 (Xyl)1 (Ser)1. UDP-N-acetyl-D-glucosamine + G00157 <=> UDP + G00162 (R05930, EC 2.4.1.223). Catalysed by alpha-1,4-N-acetylglucosaminyltransferase EXTL2: EXTL2 (102478415); alpha-1,4-N-acetylglucosaminyltransferase EXTL3: EXTL3 (102472563).
2) (Gal)2 (GlcA)1 (GlcNAc)1 (Xyl)1 (Ser)1 => (Gal)2 (GlcA)2 (GlcNAc)1 (Xyl)1 (Ser)1. UDP-D-glucuronate + G00162 <=> UDP + G00163 (R05935, EC 2.4.1.225). Catalysed by glucuronyl/N-acetylglucosaminyl transferase EXT1: EXT1 (102467803); glucuronyl/N-acetylglucosaminyl transferase EXT2: EXT2 (102487057).
3) (Gal)2 (GlcA)2 (GlcNAc)1 (Xyl)1 (Ser)1 => (Gal)2 (GlcA)2 (GlcNAc)2 (Xyl)1 (Ser)1. UDP-N-acetyl-D-glucosamine + G00163 <=> UDP + G00164 (R05936, EC 2.4.1.224). Catalysed by alpha-1,4-N-acetylglucosaminyltransferase EXTL1: EXTL1 (102499532); alpha-1,4-N-acetylglucosaminyltransferase EXTL3: EXTL3.

Further reactions
  G00164 + UDP-D-glucuronate <=> G00165 + UDP (R10138, EC 2.4.1.225). Catalysed by glucuronyl/N-acetylglucosaminyl transferase EXT1: EXT1; glucuronyl/N-acetylglucosaminyl transferase EXT2: EXT2.
  G00165 + UDP-N-acetyl-D-glucosamine <=> G13062 + UDP (R10139, EC 2.4.1.224). Catalysed by glucuronyl/N-acetylglucosaminyl transferase EXT1: EXT1; glucuronyl/N-acetylglucosaminyl transferase EXT2: EXT2.

Other genes on the map
  HS3ST1 (102481838): heparan sulfate-glucosamine 3-sulfotransferase 1 [K01024; EC 2.8.2.23]
  GLCE (102502937): glucuronic acid epimerase [K01793; EC 5.1.3.17]
  HS2ST1 (102489522): heparan sulfate 2-O-sulfotransferase HS2ST1 [K02513; EC 2.8.2.-]
  HS6ST1 (102475531): heparan sulfate 6-O-sulfotransferase HS6ST1 [K02514; EC 2.8.2.-]
  NDST1 (102497399): N-deacetylase and N-sulfotransferase 1 [K02576; EC 3.5.1.-, 2.8.2.8]
  NDST2 (102472573): N-deacetylase and N-sulfotransferase 2 [K02577; EC 3.5.1.-, 2.8.2.8]
  NDST3 (102498357): N-deacetylase and N-sulfotransferase 3 [K02578; EC 3.5.1.-, 2.8.2.8]
  NDST4 (102480371): N-deacetylase and N-sulfotransferase 4 [K02579; EC 3.5.1.-, 2.8.2.8]
  HS3ST2 (102470961): heparan sulfate-glucosamine 3-sulfotransferase 2 [K07808; EC 2.8.2.29]
  HS3ST3A1 (102487594): heparan sulfate glucosamine 3-O-sulfotransferase 3A1 [K07809; EC 2.8.2.30]
  HS3ST3B1 (102489387): heparan sulfate-glucosamine 3-sulfotransferase 3B1 [K07809; EC 2.8.2.30]
  102485548: heparan sulfate 6-O-sulfotransferase HS6ST2 [K08102; EC 2.8.2.-]
  HS6ST3 (102482880): heparan sulfate 6-O-sulfotransferase HS6ST3 [K08103; EC 2.8.2.-]
  HS3ST5 (102468225): heparan sulfate-glucosamine 3-sulfotransferase 5 [K08104; EC 2.8.2.23]

This pathway is Glycosaminoglycan biosynthesis - heparan sulfate / heparin - Tupaia chinensis (Chinese tree shrew).
KEGG pathway tup00534
Class: Metabolism > Glycan biosynthesis and metabolism

Modules complete in this genome
  Glycosaminoglycan biosynthesis, linkage tetrasaccharide (M00057)
  Glycosaminoglycan biosynthesis, heparan sulfate backbone (M00059)
